N(7)-methylguanine-tRNA biosynthesis in Chryseobacterium mucoviscidosis

Class: tRNA modification. Proteins placed by automatic annotation (unreviewed entries).

Member: tRNA (guanine(46)-N(7))-methyltransferase (EC 2.1.1.33). Genes: trmB (B0E34_04435, A0A202C900)
  guanosine(46) in tRNA + S-adenosyl-L-methionine = N(7)-methylguanosine(46) in tRNA + S-adenosyl-L-homocysteine [RHEA:42708]
